699240.12 (emmamglass/PATHGENN): Methane metabolism
Organism: Candidatus Lachnocurva vaginae
3 reactions and 3 genes.
The model file names no subsystems; reactions are grouped by the subsystem or pathway that their identifiers have in BiGG, VMH, KEGG or MetaCyc, so a group may be only a fragment of its pathway.
The model names genes by KEGG entries, such as rix:RO1_25700. These are probably homologs, not this organism's own genes.

reaction | equation | compartment | EC | gene rule | PMID
Phosphofructokinase | ATP + D-fructose-6-phosphate <=> D-fructose-1,6-bisphosphate + ADP + H+ | cytosol | 2.7.1.11 | rix:RO1_25700 | -
Fructose-Bisphosphate Aldolase, Putative | Glycerone-phosphate + Glyceraldehyde3-phosphate <=> D-fructose-1,6-bisphosphate | cytosol | 4.1.2.13 | rix:RO1_24870 | -
5,10-methylenetetrahydromethanopterin:glycine hydroxymethyltransferase | H4MPT + L-Serine <=> 5,10-Methylenetetrahydromethanopterin + H2O + Glycine | cytosol | 2.1.2.-, 2.1.2.1 | fnc:HMPREF0946_01282 | -